Pathway: HIF-1 signaling pathway - Myotis myotis (greater mouse-eared bat)
KEGG pathway mmyo04066
Organism: Myotis myotis (greater mouse-eared bat) (Eukaryotes > Animals > Mammals > Chiroptera)
Projected from a reference pathway through KEGG orthologs, so not all of it need apply to this organism.
Class: Environmental Information Processing > Signal transduction

Interactions and regulation (reference wiring, genes placed by orthology)
- IL6 activates IL6R.
- IL6R indirectly activates STAT3.
- STAT3 induces expression of HIF1A.
- IFNG activates IFNGR1/IFNGR2.
- IFNGR1/IFNGR2 indirectly activates RELA/NFKB1.
- RELA/NFKB1 induces expression of HIF1A.
- EGF group (EGF, IGF1, 118659596 [INS], 118659608 [INS], 118659612 [INS]) activates INSR group (INSR, EGFR, IGF1R, ERBB2).
- INSR group indirectly activates MAP2K1/MAP2K2 and PIK3CB group (PIK3CB, PIK3CA, PIK3CD, PIK3R1, PIK3R2, 118675217 [PIK3R1_2_3]).
- MAP2K1/MAP2K2 activates MAPK3/MAPK1.
- MAPK3/MAPK1 activates MKNK2/MKNK1.
- MAPK3/MAPK1 inhibits EIF4EBP1.
- MKNK2/MKNK1 activates EIF4E1B/EIF4E2/EIF4E.
- EIF4EBP1 inhibits EIF4E1B/EIF4E2/EIF4E.
- PIK3CB group activates AKT1/AKT2/AKT3.
- AKT1/AKT2/AKT3 indirectly activates MTOR.
- MTOR activates RPS6KB2 group (RPS6KB2, RPS6KB1, 118649569 [RPS6KB], 118649570 [RPS6KB]).
- MTOR inhibits EIF4EBP1.
- RPS6KB2 group activates RPS6 group (RPS6, 118675992 [RP-S6e], 118676503 [RP-S6e], 118678902 [RP-S6e]).
- Lipopolysaccharide activates TLR4.
- TLR4 indirectly activates RELA/NFKB1.
- The complex of RBX1 group (RBX1, 118659026 [RBX1], 118663966 [RBX1], 118663967 [RBX1]) + ELOB + ELOC/118661708 [ELOC] inhibits HIF1A by ubiquitination.
- Nitric oxide inhibits EGLN2/EGLN3/EGLN1.
- EGLN2/EGLN3/EGLN1 activates HIF1A.
- Oxygen activates EGLN2/EGLN3/EGLN1.
- Fe2+ activates EGLN2/EGLN3/EGLN1.
- The complex of ARNT + EP300/CREBBP + HIF1A induces expression of TIMP1, LTBR, EPO, TF, TFRC, VEGFA, FLT1/118654202 [FLT1], EGF, SERPINE1, ANGPT1/ANGPT2/ANGPT4, TEK, EDN1, NOS2, NOS3, HMOX1, NPPA, SLC2A1, PDK1, HK3 group (HK3, HK2, HK1, HKDC1), PFKM/PFKP/PFKL, GAPDH/118662819 [GAPDH]/118663422 [GAPDH], ALDOA/ALDOB/ALDOC, PGK1/PGK2/118679313 [PGK], PFKFB3, LDHB group (LDHB, LDHAL6B, LDHA, 118664257 [LDH], 118664903 [LDH]), BCL2, CDKN1A/CDKN1B and ENO2/ENO3/ENO1.
- Ascorbate activates EGLN2/EGLN3/EGLN1.
- 2-Oxoglutarate activates EGLN2/EGLN3/EGLN1.
- CYBB activates Superoxide.
- Superoxide activates PLCG1/PLCG2.
- PLCG1/PLCG2 activates Diacylglycerol and D-myo-Inositol 1,4,5-trisphosphate.
- Diacylglycerol activates PRKCA/PRKCB/PRKCG.
- PRKCA/PRKCB/PRKCG activates MTOR.
- PRKCA/PRKCB/PRKCG inhibits EGLN2/EGLN3/EGLN1.
- Calcium cation activates CAMK2D group (CAMK2D, CAMK2A, CAMK2B, CAMK2G).
- CAMK2D group activates EP300/CREBBP.
- PDK1 inhibits PDHA1/PDHA2/PDHB by phosphorylation.

Genes
- LDHB (118651383): L-lactate dehydrogenase B chain isoform X1 [K00016; EC 1.1.1.27]
- LDHAL6B (118660096): L-lactate dehydrogenase A-like 6B [K00016; EC 1.1.1.27]
- 118664257: L-lactate dehydrogenase A chain-like [K00016; EC 1.1.1.27]
- LDHA (118664901): L-lactate dehydrogenase A chain isoform X1 [K00016; EC 1.1.1.27]
- 118664903: L-lactate dehydrogenase C chain [K00016; EC 1.1.1.27]
- GAPDH (118649503): glyceraldehyde-3-phosphate dehydrogenase [K00134; EC 1.2.1.12]
- 118662819: glyceraldehyde-3-phosphate dehydrogenase-like [K00134; EC 1.2.1.12]
- 118663422: glyceraldehyde-3-phosphate dehydrogenase-like [K00134; EC 1.2.1.12]
- PDHA1 (118653930): pyruvate dehydrogenase E1 component subunit alpha, somatic form, mitochondrial [K00161; EC 1.2.4.1]
- PDHA2 (118655527): pyruvate dehydrogenase E1 component subunit alpha, testis-specific form, mitochondrial isoform X1 [K00161; EC 1.2.4.1]
- PDHB (118667939): pyruvate dehydrogenase E1 component subunit beta, mitochondrial isoform X1 [K00162; EC 1.2.4.1]
- HMOX1 (118650992): heme oxygenase 1 [K00510; EC 1.14.14.18]
- HK3 (118658712): hexokinase-3 isoform X1 [K00844; EC 2.7.1.1]
- HK2 (118668817): hexokinase-2 isoform X1 [K00844; EC 2.7.1.1]
- HK1 (118670089): hexokinase-1 isoform X1 [K00844; EC 2.7.1.1]
- HKDC1 (118670090): hexokinase HKDC1 [K00844; EC 2.7.1.1]
- PFKM (118649796): ATP-dependent 6-phosphofructokinase, muscle type [K00850; EC 2.7.1.11]
- PFKP (118672725): ATP-dependent 6-phosphofructokinase, platelet type isoform X1 [K00850; EC 2.7.1.11]
- PFKL (118676166): ATP-dependent 6-phosphofructokinase, liver type [K00850; EC 2.7.1.11]
- PIK3CB (118668125): phosphatidylinositol 4,5-bisphosphate 3-kinase catalytic subunit beta isoform isoform X1 [K00922; EC 2.7.1.153]
- PIK3CA (118675045): phosphatidylinositol 4,5-bisphosphate 3-kinase catalytic subunit alpha isoform isoform X1 [K00922; EC 2.7.1.153]
- PIK3CD (118677590): phosphatidylinositol 4,5-bisphosphate 3-kinase catalytic subunit delta isoform isoform X1 [K00922; EC 2.7.1.153]
- PGK1 (118653937): phosphoglycerate kinase 1 [K00927; EC 2.7.2.3]
- PGK2 (118660710): phosphoglycerate kinase 2 [K00927; EC 2.7.2.3]
- 118679313: LOW QUALITY PROTEIN: phosphoglycerate kinase 1-like [K00927; EC 2.7.2.3]
- PFKFB3 (118672206): 6-phosphofructo-2-kinase/fructose-2, 6-bisphosphatase 3 isoform X1 [K01103; EC 2.7.1.105, 3.1.3.46]
- PLCG1 (118662889): 1-phosphatidylinositol 4,5-bisphosphate phosphodiesterase gamma-1 isoform X1 [K01116; EC 3.1.4.11]
- ALDOA (118656234): fructose-bisphosphate aldolase A isoform X1 [K01623; EC 4.1.2.13]
- ALDOB (118667241): fructose-bisphosphate aldolase B [K01623; EC 4.1.2.13]
- ALDOC (118671831): fructose-bisphosphate aldolase C [K01623; EC 4.1.2.13]
- ENO2 (118651906): gamma-enolase [K01689; EC 4.2.1.11]
- ENO3 (118671960): beta-enolase isoform X1 [K01689; EC 4.2.1.11]
- ENO1 (118676677): alpha-enolase isoform X1 [K01689; EC 4.2.1.11]
- BCL2 (118663765): apoptosis regulator Bcl-2 isoform X1 [K02161]
- NFKB1 (118671867): nuclear factor NF-kappa-B p105 subunit isoform X1 [K02580]
- PIK3R1 (118656203): phosphatidylinositol 3-kinase regulatory subunit alpha isoform X1 [K02649]
- PIK3R2 (118657573): phosphatidylinositol 3-kinase regulatory subunit beta isoform X1 [K02649]
- 118675217: phosphatidylinositol 3-kinase regulatory subunit gamma isoform X1 [K02649]
- PRKCA (118671569): protein kinase C alpha type isoform X1 [K02677; EC 2.7.11.13]
- RPS6 (118667577): 40S ribosomal protein S6 [K02991]
- 118675992: small subunit ribosomal protein S6e [K02991]
- 118676503: small subunit ribosomal protein S6e [K02991]
- 118678902: small subunit ribosomal protein S6e [K02991]
- LTBR (118649426): tumor necrosis factor receptor superfamily member 3 isoform X1 [K03159]
- EIF4E1B (118657632): eukaryotic translation initiation factor 4E type 1B [K03259]
- EIF4E2 (118661256): eukaryotic translation initiation factor 4E type 2 isoform X1 [K03259]
- EIF4E (118671661): eukaryotic translation initiation factor 4E [K03259]
- RBX1 (118650853): E3 ubiquitin-protein ligase RBX1 isoform X1 [K03868; EC 2.3.2.32]
- 118659026: E3 ubiquitin-protein ligase RBX1-like [K03868; EC 2.3.2.32]
- 118663966: E3 ubiquitin-protein ligase RBX1-like [K03868; EC 2.3.2.32]
- 118663967: E3 ubiquitin-protein ligase RBX1-like [K03868; EC 2.3.2.32]
- 118656714: cullin-2-like isoform X1 [K03870]
- 118664716: LOW QUALITY PROTEIN: cullin-2-like [K03870]
- CUL2 (118676439): cullin-2 isoform X1 [K03870]
- 118661708: elongin-C-like [K03872]
- ELOC (118670947): elongin-C [K03872]
- ELOB (118656866): elongin-B [K03873]
- SERPINE1 (118656393): plasminogen activator inhibitor 1 [K03982]
- EGF (118672981): pro-epidermal growth factor [K04357]
- EGFR (118665909): epidermal growth factor receptor isoform X1 [K04361; EC 2.7.10.1]
- MAP2K1 (118654213): dual specificity mitogen-activated protein kinase kinase 1 isoform X1 [K04368; EC 2.7.12.2]
- MAP2K2 (118657986): dual specificity mitogen-activated protein kinase kinase 2 isoform X1 [K04369; EC 2.7.12.2]
- MAPK3 (118656605): mitogen-activated protein kinase 3 [K04371; EC 2.7.11.24]
- MAPK1 (118678650): mitogen-activated protein kinase 1 isoform X1 [K04371; EC 2.7.11.24]
- MKNK2 (118657727): MAP kinase-interacting serine/threonine-protein kinase 2 isoform X1 [K04372; EC 2.7.11.1]
- MKNK1 (118675512): MAP kinase-interacting serine/threonine-protein kinase 1 isoform X1 [K04372; EC 2.7.11.1]
- AKT1 (118655031): RAC-alpha serine/threonine-protein kinase isoform X1 [K04456; EC 2.7.11.1]
- AKT2 (118674834): RAC-beta serine/threonine-protein kinase [K04456; EC 2.7.11.1]
- AKT3 (118678909): RAC-gamma serine/threonine-protein kinase isoform X1 [K04456; EC 2.7.11.1]
- EP300 (118651024): histone acetyltransferase p300 isoform X1 [K04498; EC 2.3.1.48]
- CREBBP (118656434): CREB-binding protein isoform X1 [K04498; EC 2.3.1.48]
- CAMK2D (118652970): calcium/calmodulin-dependent protein kinase type II subunit delta isoform X1 [K04515; EC 2.7.11.17]
- CAMK2A (118658714): calcium/calmodulin-dependent protein kinase type II subunit alpha isoform X1 [K04515; EC 2.7.11.17]
- CAMK2B (118665863): calcium/calmodulin-dependent protein kinase type II subunit beta isoform X1 [K04515; EC 2.7.11.17]
- CAMK2G (118670159): calcium/calmodulin-dependent protein kinase type II subunit gamma isoform X1 [K04515; EC 2.7.11.17]
- 118659596: insulin [K04526]
- 118659608: insulin [K04526]
- 118659612: insulin [K04526]
- INSR (118659286): insulin receptor isoform X1 [K04527; EC 2.7.10.1]
- IFNG (118651276): interferon gamma [K04687]
- 118649569: LOW QUALITY PROTEIN: ribosomal protein S6 kinase beta-2-like [K04688; EC 2.7.11.1]
- 118649570: ribosomal protein S6 kinase beta-2-like [K04688; EC 2.7.11.1]
- RPS6KB2 (118665219): ribosomal protein S6 kinase beta-2 [K04688; EC 2.7.11.1]
- RPS6KB1 (118671643): ribosomal protein S6 kinase beta-1 isoform X1 [K04688; EC 2.7.11.1]
- STAT3 (118671501): signal transducer and activator of transcription 3 isoform X1 [K04692]
- RELA (118665292): transcription factor p65 [K04735]
- IL6R (118672712): interleukin-6 receptor subunit alpha isoform X1 [K05055]
- ERBB2 (118671218): receptor tyrosine-protein kinase erbB-2 isoform X1 [K05083; EC 2.7.10.1]
- IGF1R (118679204): insulin-like growth factor 1 receptor isoform X1 [K05087; EC 2.7.10.1]
- FLT1 (118650828): vascular endothelial growth factor receptor 1 isoform X1 [K05096; EC 2.7.10.1]
- 118654202: vascular endothelial growth factor receptor kdr-like [K05096; EC 2.7.10.1]
- TEK (118667603): angiopoietin-1 receptor isoform X1 [K05121; EC 2.7.10.1]
- IFNGR1 (118659706): interferon gamma receptor 1 isoform X1 [K05132]
- IFNGR2 (118675501): interferon gamma receptor 2 [K05133]
- IL6 (118666134): interleukin-6 [K05405]
- EPO (118657054): erythropoietin [K05437]
- VEGFA (118660010): vascular endothelial growth factor A [K05448]
- IGF1 (118651145): insulin-like growth factor I isoform X1 [K05459]
- ANGPT1 (118670723): angiopoietin-1 isoform X1 [K05465]
- ANGPT2 (118653233): angiopoietin-2 isoform X1 [K05466]
- ANGPT4 (118657532): angiopoietin-4 [K05467]
- PLCG2 (118674206): 1-phosphatidylinositol 4,5-bisphosphate phosphodiesterase gamma-2 isoform X1 [K05859; EC 3.1.4.11]
- TFRC (118675500): transferrin receptor protein 1 isoform X1 [K06503]
- CDKN1B (118650327): cyclin-dependent kinase inhibitor 1B [K06624]
- CDKN1A (118659964): cyclin-dependent kinase inhibitor 1 [K06625]
- MTOR (118675322): serine/threonine-protein kinase mTOR isoform X1 [K07203; EC 2.7.11.1]
- EIF4EBP1 (118651220): eukaryotic translation initiation factor 4E-binding protein 1 [K07205]
- SLC2A1 (118675371): solute carrier family 2, facilitated glucose transporter member 1 [K07299]
- HIF1A (118656230): hypoxia-inducible factor 1-alpha isoform X1 [K08268]
- EPAS1 (118669036): endothelial PAS domain-containing protein 1 isoform X1 [K09095]
- ARNT (118672743): aryl hydrocarbon receptor nuclear translocator isoform X1 [K09097]
- EGLN2 (118674318): prolyl hydroxylase EGLN2 isoform X1 [K09592; EC 1.14.11.29]
- EGLN3 (118678172): prolyl hydroxylase EGLN3 [K09592; EC 1.14.11.29]
- EGLN1 (118678818): egl nine homolog 1 isoform X1 [K09592; EC 1.14.11.29]
- TLR4 (118667106): toll-like receptor 4 [K10160]
- PDK1 (118661163): pyruvate dehydrogenase (acetyl-transferring) kinase isozyme 1, mitochondrial isoform X1 [K12077; EC 2.7.11.2]
- NPPA (118676554): natriuretic peptides A [K12334]
- NOS2 (118672123): nitric oxide synthase, inducible [K13241; EC 1.14.13.39]
- NOS3 (118679429): nitric oxide synthase, endothelial [K13242; EC 1.14.13.39]
- TF (118668162): serotransferrin isoform X1 [K14736]
- EDN1 (118677109): endothelin-1 isoform X1 [K16366]
- TIMP1 (118653779): metalloproteinase inhibitor 1 [K16451]
- PRKCB (118655815): protein kinase C beta type isoform X1 [K19662; EC 2.7.11.13]
- PRKCG (118660957): protein kinase C gamma type [K19663; EC 2.7.11.13]
- CYBB (118653335): cytochrome b-245 heavy chain [K21421; EC 1.-.-.-]
